Organism: Secale cereale
Source: MapMan bin assignment (PLAZA 5.0)

Genes assigned to this bin (3):
- GWHGASIY000962
- GWHGASIY005474
- GWHGASIY014933

MapMan bin: Cellular respiration > oxidative phosphorylation > cytochrome c reductase complex > component cytochrome b
Identifier: 2.4.3.1
Parent bin: Cellular respiration > oxidative phosphorylation > cytochrome c reductase complex
